EMBL GEMs Chlamydia avium 10DC88: Transport, Outer Membrane
Organism: Chlamydia avium 10DC88
6 reactions and 1 gene.
The model file names no subsystems; reactions are grouped by the subsystem or pathway that their identifiers have in BiGG, VMH, KEGG or MetaCyc, so a group may be only a fragment of its pathway.

- 2-Oxobutanoate [extracellular space] <-> 2-Oxobutanoate [periplasm]. 2-oxobutanoate transport via diffusion (extracellular to periplasm), encoded by WP_020355669.1.
- Benzoate [extracellular space] <-> Benzoate [periplasm]. Benzoate transport via diffusion (extracellular to periplasm), encoded by WP_020355669.1.
- Guanine [extracellular space] <-> Guanine [periplasm]. Guanine transport via diffusion (extracellular to periplasm), encoded by WP_020355669.1.
- KDO(2)-lipid IV(A) [periplasm] -> KDO(2)-lipid IV(A) [extracellular space]. KDO(2)-lipid IV A transport via vector (periplasm to extracellular), no gene assigned.
- Protoheme [periplasm] -> Protoheme [extracellular space]. Protoheme transport irreversible out via diffusion (periplasm to extracellular), no gene assigned.
- Toluene [extracellular space] <-> Toluene [periplasm]. Toluene  outer membrane porin transport, encoded by WP_020355669.1.